Organism: Mus musculus (translated from human by orthology)
Evidence: text mining, prediction, high-throughput screens or automatic expansion of pathway diagrams; not curated as such by hand

Text-mined or predicted regulation:
Mapk14 (Mitogen-activated protein kinase 14) acts on [this gene product] [NetworKIN; PMID 17570479]
Transcription factors without a cited paper, each regulates transcription of [this gene product]: Adnp, Ahr, Arid3a, Arnt, Atf1, Atf3, Atf7, Bach1, Cebpb, Cebpg, Clock, Creb3, Crem, E2f6, Erg, Esrra, Etv1, Fosl1, Foxk2, Gabpa, Gata1, Gm28047, Grhl2, Hmbox1, Ikzf1, Jun, Junb, Jund, Maff, Mafg, Mafk, Max, Maz, Mbd2, Meis1, Meis2, Myc, Ncoa1, Ncoa2, Ncoa3, Nfe2, Nfe2l1, Nfe2l2, Nfya, Nfyb, Nme2, Nr2f1, Nr2f2, Nr3c1, Nr5a2, Pbx2, Pknox1, Pou4f2, Pou5f1, Runx2, Setdb1, Six2, Smad1, Smad3, Sox6, Spi1, Srf, Stat5a, Tal1, Tead4, Tfdp1, Tp53, Usf1, Usf2, Zeb2, Zfp110, Zfp273, Zfp369, Zfp457, Zfp58, Zfp595, Zfp644, Zfp708, Zfp738, Zfp85, Znf143, Znf24, Znf728, Znf750 [ReMap, DoRothEA confidence D]; Cebpa, Egr1, Foxa1, Foxp1, Hif1a, Hnf4a, Prdm14, Runx1, Sox2, Stat1 [PAZAR, DoRothEA confidence D]; Ctcf, Esr1, Ets1, Fos, Gata2, Gata3, Mitf, Tfap2c, Znf263 [PAZAR, ReMap, DoRothEA confidence B]; Neurod1 [ARACNe-GTEx, ReMap, DoRothEA confidence C]; Zkscan1 [HOCOMOCO, ReMap, DoRothEA confidence C]
Phosphorylation at Ser883 by Mapk14 [KEA; PMID 17570479]

Target: Gabbr2
Identifier: Q80T41
Protein name: Gamma-aminobutyric acid type B receptor subunit 2